Organism: Allium sativum
Source: MapMan bin assignment (PLAZA 5.0)

Genes assigned to this bin (3):
- Asa8G03537
- Asa8G03542
- Asa8G03544

MapMan bin: Phytohormone action > abscisic acid > perception and signalling > perception modulator (ABAR)
Identifier: 11.1.2.6
Parent bin: Phytohormone action > abscisic acid > perception and signalling
